Protein translocation > peroxisome > importomer translocation system > receptor monoubiquitination system > ubiquitin ligase component Pex12
Petunia axillaris, MapMan bin assignment (PLAZA 5.0)

Identifier: 23.4.1.3.2
Parent bin: Protein translocation > peroxisome > importomer translocation system > receptor monoubiquitination system

Genes assigned to this bin (1):
- Peaxi162Scf00015g02911
